A KEGG organism pathway
Organism: Alicyclobacillus acidoterrestris (Prokaryotes > Bacteria > Bacilli > Alicyclobacillus)
Derived from the reference map by orthology, which does not show that the pathway is active here.

Genes:
  mutS (K1I37_10510): DNA mismatch repair protein MutS [K03555]
  K1I37_16175: endonuclease MutS2 [K07456]
  mutL (K1I37_10515): DNA mismatch repair endonuclease MutL [K03572]
  K1I37_21290: ATP-dependent helicase [K03657; EC 5.6.2.4]
  K1I37_01075: UvrD-helicase domain-containing protein [K03657; EC 5.6.2.4]
  pcrA (K1I37_05025): DNA helicase PcrA [K03657; EC 5.6.2.4]
  K1I37_06970: AAA family ATPase [K03657; EC 5.6.2.4]
  K1I37_07515: UvrD-helicase domain-containing protein [K03657; EC 5.6.2.4]
  K1I37_11900: ATP-dependent helicase [K03657; EC 5.6.2.4]
  xseA (K1I37_12235): exodeoxyribonuclease VII large subunit [K03601; EC 3.1.11.6]
  xseB (K1I37_12230): exodeoxyribonuclease VII small subunit [K03602; EC 3.1.11.6]
  recJ (K1I37_21265): single-stranded-DNA-specific exonuclease RecJ [K07462; EC 3.1.-.-]
  recJ (K1I37_16025): single-stranded-DNA-specific exonuclease RecJ [K07462; EC 3.1.-.-]
  ssb (K1I37_20770): single-stranded DNA-binding protein [K03111]
  ssb (K1I37_20935): single-stranded DNA-binding protein [K03111]
  dnaE (K1I37_18165): DNA polymerase III subunit alpha [K02337; EC 2.7.7.7]
  K1I37_07930: DNA polymerase III subunit alpha [K02337; EC 2.7.7.7]
  dnaE (K1I37_14830): DNA polymerase III subunit alpha [K02337; EC 2.7.7.7]
  K1I37_13780: PolC-type DNA polymerase III [K03763; EC 2.7.7.7]
  dnaN (K1I37_20985): DNA polymerase III subunit beta [K02338; EC 2.7.7.7]
  dnaN (K1I37_00010): DNA polymerase III subunit beta [K02338; EC 2.7.7.7]
  holA (K1I37_14670): DNA polymerase III subunit delta [K02340; EC 2.7.7.7]
  K1I37_01240: hypothetical protein [K02341; EC 2.7.7.7]
  ligA (K1I37_05030): NAD-dependent DNA ligase LigA [K01972; EC 6.5.1.2]
  K1I37_20020: DNA adenine methylase [K06223; EC 2.1.1.72]

This pathway is Mismatch repair - Alicyclobacillus acidoterrestris.
KEGG pathway aaco03430
Class: Genetic Information Processing > Replication and repair

DNA mismatch repair (MMR) is a highly conserved biological pathway that plays a key role in maintaining genomic stability. MMR corrects DNA mismatches generated during DNA replication, thereby preventing mutations from becoming permanent in dividing cells. MMR also suppresses homologous recombination and was recently shown to play a role in DNA damage signaling. Defects in MMR are associated with genome-wide instability, predisposition to certain types of cancer including HNPCC, resistance to certain chemotherapeutic agents, and abnormalities in meiosis and sterility in mammalian systems. The Escherichia coli MMR pathway has been extensively studied and is well characterized. In E. coli, the mismatch-activated MutS-MutL-ATP complex licenses MutH to incise the nearest unmethylated GATC sequence. UvrD and an exonuclease generate a gap. This gap is filled by pol III and DNA ligase. The GATC sites are then methylated by Dam. Several human MMR proteins have been identified based on their homology to E. coli MMR proteins. These include human homologs of MutS and MutL. Although E. coli MutS and MutL proteins are homodimers, human MutS and MutL homologs are heterodimers. The role of hemimethylated dGATC sites as a signal for strand discrimination is not conserved from E. coli to human. Human MMR is presumed to be nick-directed in vivo, and is thought to discriminate daughter and template strands using a strand-specific nick.
